One subsystem of EMBL GEMs Calderihabitans maritimus KKC1, a genome-scale metabolic model of Calderihabitans maritimus KKC1: 4 reactions and 5 genes.
The model file names no subsystems; reactions are grouped by the subsystem or pathway that their identifiers have in BiGG, VMH, KEGG or MetaCyc, so a group may be only a fragment of its pathway.

1. 3-hydroxyacyl-CoA dehydratase (3-hydroxyisobutyryl-CoA) (mitochondria), EC 4.2.1.17
   H2O + 2-Methylprop-2-enoyl-CoA => (S)-3-Hydroxyisobutyryl-CoA  (cytosol)

2. 2 Methylprop 2 enoyl CoA  2 Methylbut 2 enoyl CoA, EC 4.2.1.17
   H2O + Trans-2-Methylbut-2-enoyl-CoA <=> (S)-3-Hydroxy-2-methylbutyryl-CoA  (cytosol)
   Genes: WP_088553491.1 or WP_088554978.1

3. 3 hydroxyacyl CoA dehydrogenase  2 Methylacetoacetyl CoA, EC 1.1.1.35
   NAD+ + (S)-3-Hydroxy-2-methylbutyryl-CoA <=> H+ + NADH + 2-Methyl-3-acetoacetyl-CoA  (cytosol)
   Genes: WP_088554503.1

4. 2-Methylacetyl-CoA thiolase, EC 2.3.1.9
   CoA + 2-Methyl-3-acetoacetyl-CoA => Acetyl-CoA + Propanoyl-CoA  (cytosol)
   Genes: WP_088554219.1 or WP_088554504.1

Subsystem: Valine, leucine and isoleucine degradation